Organism: Tripterygium wilfordii
Source: MapMan bin assignment (PLAZA 5.0)

Component MED25 (2):
TWI79G1384, TWI31G1103

Component MED26 (3):
TWI74G0428, TWI53G1609, TWI77G0717

Component MED34 (1):
TWI56G1093

MapMan bin: RNA biosynthesis > RNA polymerase II-dependent transcription > transcription co-activation > MEDIATOR complex > other components
Identifier: 15.3.4.4.5
Parent bin: RNA biosynthesis > RNA polymerase II-dependent transcription > transcription co-activation > MEDIATOR complex
Child terms with annotated genes: RNA biosynthesis > RNA polymerase II-dependent transcription > transcription co-activation > MEDIATOR complex > other components > component MED25 (2); RNA biosynthesis > RNA polymerase II-dependent transcription > transcription co-activation > MEDIATOR complex > other components > component MED26 (3); RNA biosynthesis > RNA polymerase II-dependent transcription > transcription co-activation > MEDIATOR complex > other components > component MED34 (1)
